Pathway: Cadherin signaling - Equus caballus (horse)
KEGG pathway ecb04519
Organism: Equus caballus (horse) (Eukaryotes > Animals > Mammals > Perissodactyla)
Genes are placed on KEGG's reference pathway by orthology. The organism may not use every step.

Interactions and regulation (reference wiring, genes placed by orthology)
* The complex of WASF1 + ABI2 + BRK1 + NCKAP1L/NCKAP1 + CYFIP1/CYFIP2 activates ARPC5 group (ARPC5, ARPC5L, ARPC3, ARPC1A, ARPC1B, ACTR3, ACTR3B, ACTR2, ARPC2, 100058358 [ARPC4]).
* ARPC5 group activates ACTB/ACTG1.
* WNT16 group (WNT16, WNT4, WNT1, WNT2, WNT2B, WNT3, WNT3A, WNT5B, WNT5A, WNT6, WNT7B, WNT7A, WNT8B, WNT8A, WNT10B, WNT10A, WNT11, WNT9A, WNT9B, 111768287 [WNT7]) activates the complex of LRP6/LRP5 + FZD9 group (FZD9, FZD10, FZD2, FZD5, FZD8, FZD3, FZD7, FZD1, FZD4, FZD6).
* The complex of LRP6/LRP5 + FZD9 group activates DVL2/DVL1/DVL3.
* DVL2/DVL1/DVL3 inhibits the complex of GSK3B + AXIN1/AXIN2 + APC/APC2.
* CDH2 group (CDH2, CDH3, CDH4, CDH5, CDH6, CDH7, CDH8, CDH9, CDH10, CDH11, CDH12, CDH13, CDH15, CDH16, CDH17, CDH18, CDH20, CDH19, CDH26, CDH23, CDH24, CDH22, CDH1) dissociates from CTNND1/CTNND2 and CTNNB1.
* CTNND1/CTNND2 activates VAV3/VAV1/VAV2.
* CTNND1/CTNND2 inhibits RHOA.
* VAV3/VAV1/VAV2 activates CDC42 and RAC1/RAC2/RAC3.
* RHOA activates ROCK1/ROCK2.
* ROCK1/ROCK2 indirectly activates CHUK/IKBKB/IKBKG.
* CHUK/IKBKB/IKBKG phosphorylates NFKBIA.
* NFKBIA dissociates from the complex of NFKB1 + RELA.
* CTNNB1 indirectly activates CTNNB1.
* CTNNB1 dissociates from CTNNA2/CTNNA3/CTNNA1.
* CTNNB1 activates the complex of LEF1 group (LEF1, TCF7, TCF7L2, TCF7L1) + EP300/CREBBP.
* CTNNA2/CTNNA3/CTNNA1 inhibits CHUK/IKBKB/IKBKG.
* GSK3B inhibits CTNNB1 by phosphorylation.
* The complex of 100072343 [PCDHA] group (100072343 [PCDHA], 100629863 [PCDHA], 100629896 [PCDHA], 100629913 [PCDHA], 106780908 [PCDHA]) + PCDHB14 group (PCDHB14, PCDHB7, PCDHB3, PCDHB6, PCDHB5, PCDHB2, PCDHB1, PCDHB4, 100061584 [PCDHB], 100072292 [PCDHB], 100072297 [PCDHB], 100072307 [PCDHB], 100147438 [PCDHB], 106780888 [PCDHB], 106780905 [PCDHB]) + PCDHGC3 group (PCDHGC3, 100061508 [PCDHGA], 100072224 [PCDHGA], 106781594 [PCDHGA], 111767944 [PCDHGA], 106781642 [PCDHGC], 100072198 [PCDHGB], 100072240 [PCDHGB], 111767780 [PCDHGB], 111767943 [PCDHGB]) inhibits PTK2B and PTK2.
* PTK2B inhibits RAC1/RAC2/RAC3.
* PTK2B inhibits GSK3B by phosphorylation.
* RAC1/RAC2/RAC3 activates WASF1.
* PCDHGC3/106781642 [PCDHGC] indirectly activates AXIN1/AXIN2.
* AXIN1/AXIN2 activates the complex of GSK3B + APC/APC2 + CSNK1A1.
* PCDHGC3 group inhibits CTNNB1.
* PPP1R1B inhibits PPP1CC/PPP1CA/PPP1CB.
* CDH2 group binds CTNNB1, JUP and CTNND1/CTNND2.
* CDH2 group activates EGFR/ERBB2, FGFR1, MET, FLT4/KDR, IGF1R and PDGFRA/PDGFRB.
* CTNND1/CTNND2 activates ARHGAP35.
* ARHGAP35 inhibits RHOA.
* JUP binds CTNNA2/CTNNA3/CTNNA1.
* CTNNA2/CTNNA3/CTNNA1 binds AJUBA/WTIP/LIMD1, ACTB/ACTG1 and FMN1 group (FMN1, AFDN, LIMA1, TJP1, VCL, ACTN1, ACTN4).
* CTNNA2/CTNNA3/CTNNA1 activates the complex of WWC1 + NF2.
* AJUBA/WTIP/LIMD1 indirectly activates the complex of TEAD2 group (TEAD2, TEAD4, TEAD3, TEAD1) + YAP1/WWTR1.
* AJUBA/WTIP/LIMD1 inhibits the complex of LATS2/LATS1 + MOB1B/MOB1A.
* The complex of LATS2/LATS1 + MOB1B/MOB1A inhibits the complex of TEAD2 group + YAP1/WWTR1 by phosphorylation.
* FMN1 group binds ACTB/ACTG1.
* CTNNB1 binds CTNNA2/CTNNA3/CTNNA1.
* WWC1 activates the complex of LATS2/LATS1 + MOB1B/MOB1A.
* NF2 activates the complex of SAV1 + STK3.
* The complex of SAV1 + STK3 activates LATS2/LATS1 by phosphorylation.
* PCDH9 group (PCDH9, PCDH20, PCDH7, PCDH11X, PCDH1) inhibits PPP1CC/PPP1CA/PPP1CB and CTNNB1.
* PCDH17 group (PCDH17, PCDH19, PCDH8, PCDH18, PCDH10, PCDH12) indirectly activates the complex of GSK3B + APC/APC2 + CSNK1A1.
* PCDH17 group activates TAOK3/TAOK1/TAOK2.
* PCDH17 group binds CDH2/CDH11.
* TAOK3/TAOK1/TAOK2 activates MAP2K3 by phosphorylation.
* MAP2K3 activates MAPK12 group (MAPK12, MAPK11, MAPK14, MAPK13) by phosphorylation.
* MAPK12 group activates the complex of CDH2 + PCDH17 group + TAOK3/TAOK1/TAOK2.
* EGFR/ERBB2 indirectly activates RRAS2 group (RRAS2, MRAS, HRAS, KRAS, NRAS, RRAS, 100051785 [KRAS]).
* RRAS2 group activates RAF1.
* RAF1 activates MAP2K1/MAP2K2 by phosphorylation.
* MAP2K1/MAP2K2 activates MAPK1/MAPK3 by phosphorylation.
* PCDH17 group binds CDH2 and the complex of WASF1 + ABI2 + BRK1 + NCKAP1L/NCKAP1 + CYFIP1/CYFIP2.
* The complex of WASF1 + ABI2 + BRK1 + NCKAP1L/NCKAP1 + CYFIP1/CYFIP2 activates ARPC5 group.
* ACTB/ACTG1 indirectly activates CDH2 and GABRR1 group (GABRR1, GABRR2, GABRR3, GABRA5, GABRA4, GABRA2, GABRA3, GABRA1, GABRA6, GABRB3, GABRB2, GABRB1, GABRD, GABRE, GABRG1, GABRG2, GABRG3, GABRP, GABRQ, 111772157 [GABRG], 111772272 [GABRG]).
* PCDH17 group binds GABRR1 group.
* DSG1 binds ERBIN.
* ERBIN inhibits SHOC2.
* SHOC2 activates RRAS2 group.
* DSG3 binds PKP1.
* PKP1 inhibits the complex of YWHAZ group (YWHAZ, YWHAB, YWHAQ, YWHAE, YWHAG, YWHAH) + YAP1/WWTR1.
* PKP2 indirectly activates YAP1/WWTR1.
* PCDH15 binds CDH23.
* CDH23 binds USH1C/USH1G.
* USH1C/USH1G binds MYO1G group (MYO1G, MYO1A, MYO1B, MYO1C, MYO1H, MYO1E, MYO1D, MYO1F, MYO7A).
* CDH23 binds PCDH15.
* PCDH15 binds the complex of LHFPL4 group (LHFPL4, LHFPL1, LHFPL3, LHFPL5, LHFPL2) + TMIE + TMC5 group (TMC5, TMC4, TMC7, TMC1, TMC8, TMC6, TMC2, TMC3) + CIB2.
* WNT16 group activates the complex of LRP6/LRP5 + FZD9 group.
* The complex of LRP6/LRP5 + FZD9 group indirectly activates CTNNB1.
* CTNNB1 activates the complex of LEF1 group + EP300/CREBBP.
* The complex of DSG4 group (DSG4, DSG1, DSG2, DSG3) + DSC1/DSC2/DSC3 binds the complex of PKP3/PKP1/PKP2 + DSP + JUP.
* The complex of DSG4 group + DSC1/DSC2/DSC3 indirectly activates GJA1 and SCN3B group (SCN3B, SCN1B, SCN2B, SCN4B, SCN5A).
* The complex of PKP3/PKP1/PKP2 + DSP + JUP binds KRT17 group (KRT17, KRT14, KRT20, KRT10B, KRT27, KRT25, KRT18, KRT42, KRT16, KRT15, KRT13, KRT36, KRT35, KRT32, KRT38, KRT37, KRT31, KRT34, KRT33B, KRT40, KRT39, KRT23, KRT12, KRT28, KRT26, KRT24, KRT10A, KRT19, KRT80, KRT84, KRT75, KRT6C, KRT6B, KRT6A, KRT5, KRT71, KRT72, KRT73, KRT2B, KRT77, KRT3, KRT4, KRT79, KRT7, KRT88, KRT81, KRT86, KRT85, KRT82, KRT128, KRT2, KRT1, KRT76, KRT8, KRT2C, KRT89, KRT83, KRT78, KRT74, DES, VIM, 111772156 [KRT1], 100061458 [KRT2], 100063342 [KRT2], 102149880 [KRT2]).
* JUP inhibits CTNNB1.
* DCHS1/DCHS2 binds FAT4.
* FAT4 binds AMOTL2/AMOTL1, the complex of MPDZ + PALS1 and ATN1/RERE.
* CELSR3/CELSR2/CELSR1 binds the complex of CELSR3/CELSR2/CELSR1 + VANGL2/VANGL1.
* FAT1/FAT2/FAT3 binds ATN1/RERE, ABI2 group (ABI2, NCKAP1L, NCKAP1, CYFIP1, CYFIP2, BRK1, WASF1) and EVL/ENAH/VASP.
* VANGL2/VANGL1 activates PRICKLE2 group (PRICKLE2, PRICKLE1, PRICKLE3, PRICKLE4).
* WNT5B/WNT5A/WNT11 activates the complex of CELSR3/CELSR2/CELSR1 + FZD9 group.
* The complex of CELSR3/CELSR2/CELSR1 + FZD9 group activates the complex of DVL2/DVL1/DVL3 + ANKRD6.
* The complex of DVL2/DVL1/DVL3 + ANKRD6 activates DAAM1/DAAM2.
* The complex of DVL2/DVL1/DVL3 + ANKRD6 indirectly activates RAC1/RAC2/RAC3.
* DAAM1/DAAM2 dissociates from RHOA.
* RHOA indirectly activates MAPK8/MAPK10/MAPK9.
* RAC1/RAC2/RAC3 indirectly activates MAPK8/MAPK10/MAPK9.

Genes
* WNT2 (100056092): protein Wnt-2 precursor [K00182]
* WNT2B (100063931): protein Wnt-2b [K00182]
* WNT3 (100049880): proto-oncogene Wnt-3 [K00312]
* WNT3A (100061145): protein Wnt-3a [K00312]
* WNT4 (100071678): protein Wnt-4 isoform X1 [K00408]
* WNT5B (100056017): protein Wnt-5b [K00444]
* WNT5A (100059157): protein Wnt-5a isoform X1 [K00444]
* WNT6 (100058824): protein Wnt-6 isoform X1 [K00445]
* WNT7B (100053027): protein Wnt-7b isoform X1 [K00572]
* WNT7A (100055450): protein Wnt-7a [K00572]
* 111768287: wingless-type MMTV integration site family, member 7 [K00572]
* WNT8B (100070360): protein Wnt-8b [K00714]
* WNT8A (100072609): protein Wnt-8a isoform X3 [K00714]
* WNT9A (100061110): protein Wnt-9a isoform X1 [K01064]
* WNT9B (100063730): protein Wnt-9b [K01064]
* WNT10B (100051649): protein Wnt-10b [K01357]
* WNT10A (111773843): protein Wnt-10a [K01357]
* WNT11 (100064184): protein Wnt-11 [K01384]
* WNT16 (100071393): protein Wnt-16 [K01558]
* APC (100064431): adenomatous polyposis coli protein [K02085]
* APC2 (100147102): adenomatous polyposis coli protein 2 isoform X1 [K02085]
* CTNNB1 (100055241): catenin beta-1 [K02105]
* AXIN1 (100065116): axin-1 isoform X1 [K02157]
* FZD2 (100050809): frizzled-2 [K02235]
* FZD3 (100054732): frizzled-3 [K02329]
* DVL2 (100061612): segment polarity protein dishevelled homolog DVL-2 isoform X1 [K02353]
* DVL1 (100147200): segment polarity protein dishevelled homolog DVL-1 isoform X1 [K02353]
* DVL3 (100147654): segment polarity protein dishevelled homolog DVL-3 isoform X1 [K02353]
* FZD4 (100050465): frizzled-4 [K02354]
* FZD5 (100146215): frizzled-5 [K02375]
* FZD8 (111771171): LOW QUALITY PROTEIN: frizzled-8 [K02375]
* FZD6 (100056351): frizzled-6 [K02376]
* FZD7 (102147960): frizzled-7 [K02432]
* FZD1 (106783041): frizzled-1 [K02432]
* NFKB1 (100067894): nuclear factor NF-kappa-B p105 subunit isoform X4 [K02580]
* TCF7 (100072786): transcription factor 7 isoform X1 [K02620]
* HRAS (100055481): GTPase HRas isoform X1 [K02833]
* FZD9 (100061635): frizzled-9 [K02842]
* FZD10 (100062909): frizzled-10 [K02842]
* LRP6 (100063409): low-density lipoprotein receptor-related protein 6 isoform X1 [K03068]
* LRP5 (100147353): low-density lipoprotein receptor-related protein 5 isoform X1 [K03068]
* GSK3B (100061033): glycogen synthase kinase-3 beta isoform X6 [K03083; EC 2.7.11.26]
* WNT1 (100058859): proto-oncogene Wnt-1 [K03209]
* EGFR (100067755): epidermal growth factor receptor isoform X1 [K04361; EC 2.7.10.1]
* FGFR1 (100057614): fibroblast growth factor receptor 1 isoform X1 [K04362; EC 2.7.10.1]
* PDGFRA (100059815): platelet-derived growth factor receptor alpha [K04363; EC 2.7.10.1]
* RAF1 (100051110): RAF proto-oncogene serine/threonine-protein kinase isoform X1 [K04366; EC 2.7.11.1]
* MAP2K1 (100065996): dual specificity mitogen-activated protein kinase kinase 1 isoform X2 [K04368; EC 2.7.12.2]
* MAP2K2 (100063190): dual specificity mitogen-activated protein kinase kinase 2 [K04369; EC 2.7.12.2]
* MAPK1 (100057701): mitogen-activated protein kinase 1 isoform X2 [K04371; EC 2.7.11.24]
* MAPK3 (100066173): mitogen-activated protein kinase 3 [K04371; EC 2.7.11.24]
* AXIN2 (100630049): axin-2 [K04385]
* RAC1 (100061732): ras-related C3 botulinum toxin substrate 1 isoform X1 [K04392]
* CDC42 (100058188): cell division control protein 42 homolog [K04393]
* STK3 (100060508): serine/threonine-protein kinase 3 [K04412]
* TAOK3 (100050932): serine/threonine-protein kinase TAO3 [K04429; EC 2.7.11.1]
* TAOK1 (100059705): serine/threonine-protein kinase TAO1 [K04429; EC 2.7.11.1]
* TAOK2 (100066000): serine/threonine-protein kinase TAO2 isoform X1 [K04429; EC 2.7.11.1]
* MAP2K3 (100053481): dual specificity mitogen-activated protein kinase kinase 3 [K04432; EC 2.7.12.2]
* MAPK8 (100051798): mitogen-activated protein kinase 8 isoform X1 [K04440; EC 2.7.11.24]
* MAPK10 (100052608): mitogen-activated protein kinase 10 isoform X1 [K04440; EC 2.7.11.24]
* MAPK9 (100057961): mitogen-activated protein kinase 9 isoform X1 [K04440; EC 2.7.11.24]
* MAPK12 (100056239): mitogen-activated protein kinase 12 [K04441; EC 2.7.11.24]
* MAPK11 (100056278): mitogen-activated protein kinase 11 isoform X1 [K04441; EC 2.7.11.24]
* MAPK14 (100063532): mitogen-activated protein kinase 14 isoform X1 [K04441; EC 2.7.11.24]
* MAPK13 (106782258): mitogen-activated protein kinase 13 [K04441; EC 2.7.11.24]
* CHUK (100070393): inhibitor of nuclear factor kappa-B kinase subunit alpha isoform X1 [K04467; EC 2.7.11.10]
* TCF7L1 (100067427): transcription factor 7-like 1 [K04490]
* TCF7L2 (100059146): transcription factor 7-like 2 isoform X1 [K04491]
* LEF1 (100072938): lymphoid enhancer-binding factor 1 isoform X6 [K04492]
* EP300 (100055626): histone acetyltransferase p300 isoform X2 [K04498; EC 2.3.1.48]
* CREBBP (100069613): CREB-binding protein isoform X1 [K04498; EC 2.3.1.48]
* PSEN1 (100050164): presenilin-1 isoform X1 [K04505; EC 3.4.23.-]
* VANGL2 (100053765): vang-like protein 2 [K04510]
* VANGL1 (100059585): vang-like protein 1 isoform X1 [K04510]
* PRICKLE2 (100049951): prickle-like protein 2 isoform X4 [K04511]
* PRICKLE1 (100050052): prickle-like protein 1 [K04511]
* PRICKLE3 (100062774): prickle planar cell polarity protein 3 isoform X1 [K04511]
* PRICKLE4 (100066492): prickle-like protein 4 isoform X1 [K04511]
* DAAM1 (100051203): disheveled-associated activator of morphogenesis 1 isoform X2 [K04512]
* DAAM2 (100054194): disheveled-associated activator of morphogenesis 2 isoform X2 [K04512]
* RHOA (100053343): transforming protein RhoA [K04513]
* ROCK1 (100034056): rho-associated protein kinase 1 [K04514; EC 2.7.11.39]
* PSEN2 (100054506): presenilin-2 isoform X3 [K04522; EC 3.4.23.-]
* CELSR1 (100053508): cadherin EGF LAG seven-pass G-type receptor 1 isoform X1 [K04600]
* CELSR2 (100061311): cadherin EGF LAG seven-pass G-type receptor 2 isoform X1 [K04601]
* CELSR3 (100063620): cadherin EGF LAG seven-pass G-type receptor 3 isoform X1 [K04602]
* NFKBIA (100058000): NF-kappa-B inhibitor alpha [K04734]
* RELA (100057483): transcription factor p65 [K04735]
* SCN5A (100034027): voltage-gated sodium channel type V alpha [K04838]
* SCN1B (100050415): voltage-gated sodium channel type I beta [K04845]
* SCN2B (100062848): voltage-gated sodium channel type II beta [K04846]
* SCN3B (100071718): voltage-gated sodium channel type III beta [K04847]
* SCN4B (100071197): voltage-gated sodium channel type IV beta [K04848]
* ERBB2 (100054739): receptor tyrosine-protein kinase erbB-2 isoform X1 [K05083; EC 2.7.10.1]
* IGF1R (100055698): insulin-like growth factor 1 receptor [K05087; EC 2.7.10.1]
* PDGFRB (100071665): platelet-derived growth factor receptor beta isoform X2 [K05089; EC 2.7.10.1]
* FLT4 (100066773): vascular endothelial growth factor receptor 3 isoform X1 [K05097; EC 2.7.10.1]
* KDR (100033959): vascular endothelial growth factor receptor 2 isoform X2 [K05098; EC 2.7.10.1]
* MET (100056013): hepatocyte growth factor receptor precursor [K05099; EC 2.7.10.1]
* RYK (100065602): tyrosine-protein kinase RYK isoform X1 [K05128; EC 2.7.10.1]
* GABRA5 (100050880): gamma-aminobutyric acid receptor subunit alpha-5 isoform X1 [K05175]
* GABRA4 (100054615): gamma-aminobutyric acid receptor subunit alpha-4 [K05175]
* GABRA2 (100061914): gamma-aminobutyric acid receptor subunit alpha-2 isoform X2 [K05175]
* GABRA3 (100063420): LOW QUALITY PROTEIN: gamma-aminobutyric acid receptor subunit alpha-3 [K05175]
* GABRA1 (100070870): gamma-aminobutyric acid receptor subunit alpha-1 [K05175]
* GABRA6 (100070890): gamma-aminobutyric acid receptor subunit alpha-6 isoform X1 [K05175]
* GABRB3 (100050803): gamma-aminobutyric acid receptor subunit beta-3 isoform X1 [K05181]
* GABRB2 (100059608): gamma-aminobutyric acid receptor subunit beta-2 isoform X1 [K05181]
* GABRB1 (106782983): gamma-aminobutyric acid receptor subunit beta-1 [K05181]
* GABRD (100064300): gamma-aminobutyric acid receptor subunit delta isoform X1 [K05184]
* GABRE (100069261): gamma-aminobutyric acid receptor subunit epsilon [K05185]
* GABRG1 (100054705): gamma-aminobutyric acid receptor subunit gamma-1 [K05186]
* GABRG2 (100059571): gamma-aminobutyric acid receptor subunit gamma-2 [K05186]
* GABRG3 (100062806): gamma-aminobutyric acid receptor subunit gamma-3 [K05186]
* 111772157: gamma-aminobutyric acid receptor subunit gamma-2 isoform X1 [K05186]
* 111772272: gamma-aminobutyric acid receptor subunit gamma-2-like [K05186]
* GABRP (100070350): gamma-aminobutyric acid receptor subunit pi isoform X1 [K05189]
* GABRR1 (100070984): gamma-aminobutyric acid receptor subunit rho-1 [K05190]
* GABRR2 (100070995): gamma-aminobutyric acid receptor subunit rho-2 [K05190]
* GABRR3 (100072537): gamma-aminobutyric acid receptor subunit rho-3 isoform X3 [K05190]
* GABRQ (100063455): gamma-aminobutyric acid receptor subunit theta [K05192]
* ATN1 (100060226): atrophin-1 (dentatorubral-pallidoluysian atrophy protein) [K05626]
* RERE (100051942): arginine-glutamic acid dipeptide repeats protein isoform X1 [K05628]
* CDH1 (100066844): cadherin-1 [K05689]
* CTNND1 (100067065): catenin delta-1 isoform X2 [K05690]
* CTNNA2 (100053393): catenin alpha-2 isoform X10 [K05691]
* CTNNA3 (100062915): catenin alpha-3 isoform X4 [K05691]
* CTNNA1 (100072548): catenin alpha-1 [K05691]
* ACTB (100033878): actin, cytoplasmic 1 [K05692]
* ACTG1 (100050139): actin, cytoplasmic 2 [K05692]
* ACTN1 (100053070): alpha-actinin-1 isoform X1 [K05699]
* ACTN4 (100066343): alpha-actinin-4 isoform X1 [K05699]
* VCL (100064165): vinculin isoform X1 [K05700]
* TJP1 (100050412): tight junction protein ZO-1 isoform X1 [K05701]
* AFDN (100054846): afadin isoform X1 [K05702]
* PTK2 (100058245): focal adhesion kinase 1 isoform X12 [K05725; EC 2.7.10.2]
* VAV3 (100057737): guanine nucleotide exchange factor VAV3 isoform X1 [K05730]
* VAV1 (100066010): proto-oncogene vav [K05730]
* VAV2 (100069175): guanine nucleotide exchange factor VAV2 isoform X1 [K05730]
* ARHGAP35 (100065944): rho GTPase-activating protein 35 [K05732]
* ENAH (100057358): protein enabled homolog isoform X7 [K05746]
* CYFIP1 (100063100): LOW QUALITY PROTEIN: cytoplasmic FMR1-interacting protein 1 [K05749]
* CYFIP2 (100071224): cytoplasmic FMR1-interacting protein 2 isoform X1 [K05749]
* NCKAP1L (100062541): nck-associated protein 1-like isoform X1 [K05750]
* NCKAP1 (100068260): nck-associated protein 1 isoform X1 [K05750]
* ABI2 (111768803): abl interactor 2 isoform X1 [K05751]
* BRK1 (100058184): protein BRICK1 [K05752]
* WASF1 (100066751): wiskott-Aldrich syndrome protein family member 1 isoform X1 [K05753]
* ARPC5 (100051848): actin-related protein 2/3 complex subunit 5 [K05754]
* ARPC5L (100067289): actin-related protein 2/3 complex subunit 5-like protein [K05754]
* 100058358: actin-related protein 2/3 complex subunit 4 isoform X14 [K05755]
* ARPC3 (100058336): actin-related protein 2/3 complex subunit 3 [K05756]
* ARPC1A (100059256): actin-related protein 2/3 complex subunit 1A [K05757]
* ARPC1B (100059292): actin-related protein 2/3 complex subunit 1B isoform X1 [K05757]
* ARPC2 (100058331): actin-related protein 2/3 complex subunit 2 [K05758]
* PTK2B (100054547): protein-tyrosine kinase 2-beta isoform X1 [K05871; EC 2.7.10.2]
* PALS1 (100052602): MAGUK p55 subfamily member 5 isoform X1 [K06091]
* MPDZ (100052067): multiple PDZ domain protein [K06095]
* AMOTL2 (100053062): angiomotin like [K06104]
* AMOTL1 (100067270): angiomotin like [K06104]
* PSENEN (100051536): gamma-secretase subunit PEN-2 [K06170]
* NCSTN (100058515): nicastrin [K06171]
* APH1A (100054581): gamma-secretase subunit APH-1A isoform X2 [K06172]
* APH1B (100067205): gamma-secretase subunit APH-1B [K06172]
* PPP1CC (100058160): serine/threonine-protein phosphatase PP1-gamma catalytic subunit [K06269; EC 3.1.3.16]
* PPP1CA (100059233): serine/threonine-protein phosphatase PP1-alpha catalytic subunit [K06269; EC 3.1.3.16]
* PPP1CB (100071067): serine/threonine-protein phosphatase PP1-beta catalytic subunit [K06269; EC 3.1.3.16]
* VASP (100070851): vasodilator-stimulated phosphoprotein isoform X1 [K06274]
* CDH5 (100065253): cadherin-5 [K06533]
* YWHAE (100059962): 14-3-3 protein epsilon isoform X1 [K06630]
* MOB1B (100054658): MOB kinase activator 1B [K06685]
* MOB1A (100058183): MOB kinase activator 1A isoform X1 [K06685]
* ADAM10 (100068314): disintegrin and metalloproteinase domain-containing protein 10 isoform X1 [K06704; EC 3.4.24.81]
* CDH2 (100065078): cadherin-2 [K06736]
* CDH3 (100066779): cadherin-3 isoform X1 [K06796]
* CDH4 (100057648): cadherin-4 [K06797]
* CDH6 (100068795): cadherin-6 [K06798]
* CDH7 (100051783): cadherin-7 isoform X1 [K06799]
* CDH8 (100052663): cadherin-8 [K06800]
* CDH9 (100054286): cadherin-9 [K06801]
* CDH10 (100054334): cadherin-10 [K06802]
* CDH11 (100052714): cadherin-11 [K06803]
* CDH12 (100054380): cadherin-12 [K06804]
* CDH18 (100054426): cadherin-18 isoform X1 [K06805]
* CDH19 (100058828): cadherin-19 isoform X1 [K06806]
* CDH20 (100050547): cadherin-20 [K06807]
* CDH13 (100055760): cadherin-13 precursor [K06808]
* CDH15 (100051771): cadherin-15 [K06809]
* CDH16 (100052822): cadherin-16 isoform X1 [K06810]
* CDH17 (100051232): cadherin-17 [K06811]
* CDH22 (100146724): cadherin-22 [K06812]
* CDH23 (100146534): cadherin-23 isoform X1 [K06813]
* CDH24 (100055945): cadherin-24 isoform X1 [K06814]
* IKBKB (100050167): inhibitor of nuclear factor kappa-B kinase subunit beta isoform X1 [K07209; EC 2.7.11.10]
* IKBKG (100058432): NF-kappa-B essential modulator [K07210]
* GJA1 (100067229): gap junction alpha-1 protein [K07372]
* DSG1 (100052088): desmoglein-1 [K07596]
* DSG2 (100066038): desmoglein-2 [K07597]
* DSG3 (100065984): desmoglein-3 [K07598]
* DSG4 (100065957): desmoglein-4 [K07599]
* DSC1 (100065884): desmocollin-1 isoform X1 [K07600]
* DSC2 (100065829): desmocollin-2 isoform X3 [K07601]
* DSC3 (100065754): desmocollin-3 isoform X1 [K07602]
* KRT17 (100053436): keratin 17 [K07604]
* KRT14 (100053489): keratin, type I cytoskeletal 14 [K07604]
* KRT20 (100053884): keratin, type I cytoskeletal 20 [K07604]
* KRT10B (100053935): LOW QUALITY PROTEIN: keratin, type I cytoskeletal 10 [K07604]
* KRT27 (100053988): keratin 27 [K07604]
* KRT25 (100054031): keratin 25 [K07604]
* KRT18 (100063542): keratin, type I cytoskeletal 18 [K07604]
* KRT42 (100066586): keratin, type I cytoskeletal 42 [K07604]
* KRT16 (100066610): keratin, type I cytoskeletal 16 [K07604]
* KRT15 (100066653): keratin, type I cytoskeletal 15 [K07604]
* KRT13 (100066675): keratin, type I cytoskeletal 13 [K07604]
* KRT36 (100066701): keratin 36 [K07604]
* KRT35 (100066728): keratin 35 [K07604]
* KRT32 (100066752): keratin, type I cuticular Ha2 [K07604]
* KRT38 (100066792): keratin, type I cuticular Ha7 [K07604]
* KRT37 (100066813): keratin, type I cuticular Ha7 [K07604]
* KRT31 (100066836): keratin 31 [K07604]
* KRT34 (100066856): keratin 34 [K07604]
* KRT33B (100066876): keratin 33B [K07604]
* KRT33B (100066898): keratin, type I cuticular Ha3-I [K07604]
* KRT40 (100067378): keratin, type I cytoskeletal 40 [K07604]
* KRT39 (100067401): keratin 39 [K07604]
* KRT23 (100067426): keratin 23 [K07604]
* KRT12 (100067513): keratin, type I cytoskeletal 12 [K07604]
* KRT28 (100067557): keratin, type I cytoskeletal 28 [K07604]
* KRT26 (100067606): keratin 26 [K07604]
* KRT24 (100067626): keratin 24 [K07604]
* KRT10A (100146924): keratin 10 [K07604]
* KRT19 (100147127): keratin, type I cytoskeletal 19 [K07604]
* 111772156: keratin, type I cuticular Ha3-I-like [K07604]
* KRT80 (100061386): keratin 80 [K07605]
* KRT84 (100061422): keratin 84 [K07605]
* 100061458: keratin, type II cytoskeletal 5-like [K07605]
* KRT75 (100061487): keratin 75 [K07605]
* KRT6C (100061525): keratin 6C [K07605]
* KRT6B (100061560): keratin 6B [K07605]
* KRT6A (100061595): keratin, type II cytoskeletal 6A [K07605]
* KRT5 (100061626): keratin 5 [K07605]
* KRT71 (100061657): keratin 71 [K07605]
* KRT72 (100061693): keratin, type II cytoskeletal 72 [K07605]
* KRT73 (100061725): keratin, type II cytoskeletal 73 [K07605]
* KRT2B (100061764): keratin, type II cytoskeletal 2 epidermal isoform X1 [K07605]
* KRT77 (100061792): keratin, type II cytoskeletal 1b [K07605]
* KRT3 (100061828): keratin, type II cytoskeletal 3 [K07605]
* KRT4 (100061857): keratin 4 [K07605]
* KRT79 (100061886): keratin 79 [K07605]
* KRT7 (100062790): keratin 7 [K07605]
* KRT88 (100062875): keratin, type II cuticular Hb6 [K07605]
* KRT81 (100062930): keratin, type II cuticular Hb1 [K07605]
* KRT86 (100062959): keratin 86 [K07605]
* KRT85 (100062985): keratin, type II cuticular Hb5 [K07605]
* KRT82 (100063050): keratin 82 [K07605]
* KRT128 (100063179): keratin, type II cytoskeletal 2 epidermal [K07605]
* KRT2 (100063215): keratin, type II cytoskeletal 2 epidermal [K07605]
* KRT1 (100063302): keratin 1 [K07605]
* 100063342: LOW QUALITY PROTEIN: keratin, type II cytoskeletal 3-like [K07605]
* KRT76 (100063410): keratin 76 [K07605]
* KRT8 (100063511): keratin, type II cytoskeletal 8 [K07605]
* KRT2C (100146152): keratin, type II cytoskeletal 2 epidermal [K07605]
* KRT89 (100146362): keratin, type II cuticular Hb5 [K07605]
* KRT83 (100146665): keratin 83 [K07605]
* KRT78 (100147555): keratin, type II cytoskeletal 78 [K07605]
* 102149880: keratin, type II cuticular Hb2-like [K07605]
* KRT74 (102150169): LOW QUALITY PROTEIN: keratin, type II cytoskeletal 74 [K07605]
* VIM (100056088): vimentin [K07606]
* DES (100059397): desmin [K07610]
* 100051785: LOW QUALITY PROTEIN: GTPase KRas-like [K07827]
* KRAS (100064473): GTPase KRas isoform X1 [K07827]
* NRAS (100059469): GTPase NRas [K07828]
* RRAS (100055781): ras-related protein R-Ras [K07829]
* RRAS2 (100071586): ras-related protein R-Ras2 isoform X1 [K07830]
* MRAS (100064781): ras-related protein M-Ras isoform X1 [K07831]
* RAC2 (100054701): ras-related C3 botulinum toxin substrate 2 isoform X2 [K07860]
* RAC3 (100054738): ras-related C3 botulinum toxin substrate 3 isoform X1 [K07861]
* LATS2 (100050150): serine/threonine-protein kinase LATS2 isoform X1 [K08791; EC 2.7.11.1]
* LATS1 (100060397): serine/threonine-protein kinase LATS1 [K08791; EC 2.7.11.1]
* CSNK1A1 (100060556): casein kinase I isoform X2 [K08957; EC 2.7.11.1]
* TEAD2 (100051732): transcriptional enhancer factor TEF-4 isoform X1 [K09448]
* TEAD4 (100057619): transcriptional enhancer factor TEF-3 [K09448]
* TEAD3 (100063075): transcriptional enhancer factor TEF-5 isoform X1 [K09448]
* TEAD1 (100071493): transcriptional enhancer factor TEF-1 isoform X1 [K09448]
* JUP (100053295): junction plakoglobin [K10056]
* MYO1G (100052077): unconventional myosin-Ig [K10356]
* MYO1A (100052722): unconventional myosin-Ia [K10356]
* MYO1B (100054744): unconventional myosin-Ib isoform X1 [K10356]
* MYO1C (100059989): unconventional myosin-Ic isoform X1 [K10356]
* MYO1H (100066688): unconventional myosin-Ih isoform X4 [K10356]
* MYO1E (100068162): unconventional myosin-Ie isoform X1 [K10356]
* MYO1D (100071750): unconventional myosin-Id isoform X1 [K10356]
* MYO1F (100146700): unconventional myosin-If [K10356]
* MYO7A (100063344): unconventional myosin-VIIa isoform X1 [K10359]
* FMN1 (100057813): formin 1 [K10367]
* DSP (100061514): desmoplakin isoform X1 [K10381]
* PKP1 (100051894): plakophilin 1 [K10387]
* PKP2 (100070065): plakophilin 2 [K12642]
* ERBIN (100057128): protein LAP2 [K12796]
* PPP1R1B (100068204): protein phosphatase 1 regulatory subunit 1B isoform X2 [K15494]
* YWHAZ (100056060): 14-3-3 protein zeta/delta [K16197]
* YWHAB (100056084): 14-3-3 protein beta/alpha [K16197]
* YWHAQ (100057123): 14-3-3 protein theta [K16197]
* YWHAG (100059731): 14-3-3 protein gamma [K16198]
* YWHAH (100062878): 14-3-3 protein eta [K16198]
* 100072343: protocadherin alpha-C2 isoform X1 [K16493]
* 100629863: LOW QUALITY PROTEIN: protocadherin alpha-3 [K16493]
* 100629896: protocadherin alpha-2-like [K16493]
* 100629913: protocadherin alpha-1 [K16493]
* 106780908: protocadherin alpha-10-like [K16493]
* PCDHB14 (100061546): protocadherin beta-14 [K16494]
* 100061584: protocadherin beta-11 [K16494]
* PCDHB7 (100061644): protocadherin beta-7 [K16494]
* PCDHB3 (100061682): protocadherin beta-3 isoform X1 [K16494]
* 100072292: protocadherin beta-15 [K16494]
* 100072297: protocadherin beta-18 [K16494]
* 100072307: protocadherin beta-8 [K16494]
* PCDHB6 (100072319): protocadherin beta-6 [K16494]
* PCDHB5 (100072323): protocadherin beta-5 [K16494]
* PCDHB2 (100072332): protocadherin beta-2 [K16494]
* PCDHB1 (100072337): protocadherin beta-1 [K16494]
* 100147438: protocadherin beta-17 [K16494]
* 106780888: protocadherin beta-16 [K16494]
* 106780905: protocadherin beta-10 [K16494]
* PCDHB4 (106781645): protocadherin beta-4 [K16494]
* 100061508: protocadherin gamma-A5 [K16495]
* 100072224: protocadherin gamma-A10 [K16495]
* 106781594: protocadherin gamma-A8-like [K16495]
* 111767944: protocadherin gamma-A9-like [K16495]
* 100072198: LOW QUALITY PROTEIN: protocadherin gamma-B7 [K16496]
* 100072240: protocadherin gamma-B4 [K16496]
* 111767780: LOW QUALITY PROTEIN: protocadherin gamma-B5-like [K16496]
* 111767943: protocadherin gamma-B6-like [K16496]
* 106781642: protocadherin gamma-C4 [K16497]
* PCDHGC3 (106781643): LOW QUALITY PROTEIN: protocadherin gamma-C3-like [K16497]
* PCDH9 (100051875): protocadherin-9 isoform X4 [K16498]
* PCDH20 (100063858): protocadherin-20 [K16498]
* PCDH7 (100065979): protocadherin-7 isoform X1 [K16498]
* PCDH11X (100071674): protocadherin-11 X-linked isoform X1 [K16498]
* PCDH1 (100072165): protocadherin-1 isoform X1 [K16498]
* PCDH17 (100051691): protocadherin-17 isoform X3 [K16499]
* PCDH19 (100059478): protocadherin-19 isoform X5 [K16499, K28837]
* PCDH8 (100061447): protocadherin-8 isoform X1 [K16499, K28835]
* PCDH18 (100063465): protocadherin-18 isoform X2 [K16499]
* PCDH10 (100071688): protocadherin-10 isoform X1 [K16499, K28836]
* PCDH12 (100072150): protocadherin-12 [K16499]
* PCDH15 (100071973): protocadherin-15 [K16500]
* FAT1 (100050525): protocadherin Fat 1 isoform X4 [K16506]
* FAT2 (100071515): LOW QUALITY PROTEIN: protocadherin Fat 2 [K16506, K28839]
* FAT3 (102150766): protocadherin Fat 3 isoform X1 [K16506]
* DCHS1 (100055264): protocadherin-16 [K16507]
* DCHS2 (100069855): protocadherin-23 isoform X1 [K16507]
* FAT4 (100063659): protocadherin Fat 4 [K16669]
* AJUBA (100056024): LIM domain-containing protein ajuba [K16682]
* WTIP (100057361): Wilms tumor protein 1-interacting protein isoform X1 [K16682]
* LIMD1 (100065624): LIM domain-containing protein 1 isoform X1 [K16682]
* NF2 (100058977): merlin isoform X1 [K16684]
* WWC1 (100070535): protein KIBRA [K16685]
* SAV1 (100066557): protein salvador homolog 1 isoform X1 [K16686]
* YAP1 (100068834): transcriptional coactivator YAP1 isoform X1 [K16687]
* WWTR1 (100050661): WW domain-containing transcription regulator protein 1 [K16820]
* ACTR2 (100063005): actin-related protein 2 isoform X2 [K17260]
* ROCK2 (100072339): rho-associated protein kinase 2 isoform X1 [K17388; EC 2.7.11.39]
* ACTR3 (100033909): actin-related protein 3 [K18584]
* ACTR3B (100065073): actin-related protein 3B isoform X1 [K18584]
* SHOC2 (100059268): leucine-rich repeat protein SHOC2 [K19613]
* ANKRD6 (100071064): ankyrin repeat domain-containing protein 6 isoform X1 [K21435]
* USH1C (102149805): harmonin [K21877]
* USH1G (100052352): Usher syndrome type-1G protein [K21878]
* TMC5 (100052413): transmembrane channel-like protein 5 isoform X1 [K21988]
* TMC4 (100052639): transmembrane channel-like protein 4 [K21988]
* TMC7 (100052804): transmembrane channel-like protein 7 isoform X1 [K21988]
* TMC1 (100055020): transmembrane channel-like protein 1 [K21988]
* TMC8 (100058048): transmembrane channel-like protein 8 isoform X1 [K21988]
* TMC6 (100058089): transmembrane channel-like protein 6 isoform X1 [K21988]
* TMC2 (100067097): transmembrane channel-like protein 2 [K21988]
* TMC3 (100067204): transmembrane channel-like protein 3 [K21988]
* CDH26 (100146265): cadherin-like protein 26 isoform X1 [K22658]
* LIMA1 (100060033): LIM domain and actin-binding protein 1 [K23026]
* EVL (100049905): ena/VASP-like protein isoform X1 [K23487]
* CTNND2 (100070792): catenin delta-2 isoform X1 [K23491]
* CIB2 (100060082): calcium and integrin-binding family member 2 isoform X5 [K23837]
* LHFPL4 (100052416): LHFPL tetraspan subfamily member 4 protein [K23893]
* LHFPL1 (100054127): LHFPL tetraspan subfamily member 1 protein [K23893]
* LHFPL3 (100058820): LHFPL tetraspan subfamily member 3 protein isoform X2 [K23893]
* LHFPL5 (100063366): LHFPL tetraspan subfamily member 5 protein [K23893]
* LHFPL2 (106781664): LHFPL tetraspan subfamily member 2 protein [K23893]
* TMIE (100065097): transmembrane inner ear expressed protein [K23907]
* PKP3 (100147635): plakophilin 3 [K28841]
